Organism: Geodermatophilus tzadiensis. Proteins placed by automatic annotation (unreviewed entries).

Sub-pathway: IMP from hypoxanthine
Step 1 of 1: hypoxanthine phosphoribosyltransferase (EC 2.4.2.8). Genes: LY71_11748 (A0A2T0TC06)
  IMP + diphosphate = hypoxanthine + 5-phospho-alpha-D-ribose 1-diphosphate [RHEA:17973]
  GMP + diphosphate = guanine + 5-phospho-alpha-D-ribose 1-diphosphate [RHEA:25424]

Pathway: IMP biosynthesis via salvage pathway (purine metabolism) in Geodermatophilus tzadiensis.
